AGORA2 Dorea longicatena ERR1022475: Cholesterol metabolism
Organism: Dorea longicatena ERR1022475
4 reactions and 4 genes.

- Dimethylallyl diphosphate + Isopentenyl diphosphate => Geranyl diphosphate + Diphosphate in the cytosol. Dimethylallyltranstransferase (EC 2.5.1.1), encoded by unknown genes and ERR1022475.contigs.RAST.CDS.2395. Rhea 22411; KEGG R01658; MetaNetX MNXR97512.
- Geranyl diphosphate + Isopentenyl diphosphate => Farnesyl diphosphate + Diphosphate in the cytosol. Geranyltranstransferase (EC 2.5.1.10), encoded by ERR1022475.contigs.RAST.CDS.2395 and unknown genes. Rhea 19364; KEGG R02003; MetaNetX MNXR99634.
- Farnesyl diphosphate + Isopentenyl diphosphate => 2-trans,6-trans,10-trans-geranylgeranyl diphosphate(3-) + Diphosphate in the cytosol. Farnesyltranstransferase (EC 2.5.1.29), encoded by ERR1022475.contigs.RAST.CDS.1149 or ERR1022475.contigs.RAST.CDS.1150. MetaNetX MNXR55435.
- Farnesyl diphosphate + Isopentenyl diphosphate => Diphosphate + trans,trans,cis-Geranylgeranyl diphosphate in the cytosol. Farnesyltranstransferase (Trans, Trans, Cis-Geranylgeranyl Diphosphate-Generating) (EC 2.5.1.-), encoded by ERR1022475.contigs.RAST.CDS.174. MetaNetX MNXR99666.

Genes: ERR1022475.contigs.RAST.CDS.2395, ERR1022475.contigs.RAST.CDS.1149, ERR1022475.contigs.RAST.CDS.1150, ERR1022475.contigs.RAST.CDS.174